(R)-mevalonate biosynthesis in Natrialba hulunbeirensis JCM 10989

Class: Metabolic intermediate biosynthesis. Proteins placed by automatic annotation (unreviewed entries).

Sub-pathway: (R)-mevalonate from acetyl-CoA
Step 3 of 3: hydroxymethylglutaryl-CoA reductase (NADPH) (EC 1.1.1.34). Genes: C483_13313 (L9ZVB0)
  (R)-mevalonate + 2 NADP(+) + CoA = (3S)-3-hydroxy-3-methylglutaryl-CoA + 2 NADPH + 2 H(+) [RHEA:15989]
